D-alanine biosynthesis in Palleronia sediminis

Class: Amino-acid biosynthesis. Proteins placed by automatic annotation (unreviewed entries).

Sub-pathway: D-alanine from L-alanine
Step 1 of 1: alanine racemase (EC 5.1.1.1). Genes: alr (E2L08_01775, A0A4R6AJR1)
  L-alanine = D-alanine [RHEA:20249]
